A KEGG organism pathway
Organism: Corynebacterium choanae (Prokaryotes > Bacteria > Actinomycetota > Corynebacterium)
Genes are placed on KEGG's reference pathway by orthology. The organism may not use every step.

## Reactions
* Dolichyl phosphate D-mannose + [Protein]-L-serine <=> Dolichyl phosphate + G13027 (R07620, EC 2.4.1.109). Catalysed by dolichyl-phosphate-mannose-protein mannosyltransferase: pmt (CCHOA_03535).

The pathway described above: Other types of O-glycan biosynthesis - Corynebacterium choanae
KEGG pathway ccho00514
Class: Metabolism > Glycan biosynthesis and metabolism
